Hydrogen sulfide biosynthesis in Rhodovulum euryhalinum

Class: Sulfur metabolism. Proteins placed by automatic annotation (unreviewed entries).

Sub-pathway: sulfite from sulfate
Step 1 of 3: sulfate adenylyltransferase (EC 2.7.7.4); adenylyl-sulfate kinase (EC 2.7.1.25). Genes: cysC (EV655_105235, A0A4R2KIC2)
  sulfate + ATP + H(+) = adenosine 5'-phosphosulfate + diphosphate [RHEA:18133]
  adenosine 5'-phosphosulfate + ATP = 3'-phosphoadenylyl sulfate + ADP + H(+) [RHEA:24152]
